Biosynthesis of various plant secondary metabolites - Vibrio ziniensis
KEGG pathway vzi00999
Organism: Vibrio ziniensis (Prokaryotes > Bacteria > other Gammaproteobacteria > Vibrio)
Projected from a reference pathway through KEGG orthologs, so not all of it need apply to this organism.
Only part of this genome's gene assignments is listed here.
Class: Metabolism > Biosynthesis of other secondary metabolites

[Reactions]
  L-Methionine => S-Adenosyl-L-methionine. Orthophosphate + Diphosphate + S-Adenosyl-L-methionine <=> ATP + L-Methionine + H2O (R00177, EC 2.5.1.6). Catalysed by S-adenosylmethionine synthetase: metK (G5S32_12615).
  3-Dehydroshikimate => 3,5-Dehydroshikimate. 3-Dehydroshikimate + NADP+ <=> 3,5-Dehydroshikimate + NADPH + H+ (R12885, EC 1.1.1.25). Catalysed by shikimate dehydrogenase: aroE (G5S32_00225).
